MapMan bin: Cell wall organisation > lignin > monolignol biosynthesis
Species: Citrus clementina
Database: MapMan bin assignment (PLAZA 5.0)
Identifier: 21.6.1
Parent bin: Cell wall organisation > lignin
Child terms with annotated genes: Cell wall organisation > lignin > monolignol biosynthesis > Cyt-P450 hydroxylase electron supply (2); Cell wall organisation > lignin > monolignol biosynthesis > p-coumaroyl shikimate/quinate 3'-hydroxylase (C3'H) (3); Cell wall organisation > lignin > monolignol biosynthesis > caffeoyl shikimate esterase (CSE) (1); Cell wall organisation > lignin > monolignol biosynthesis > caffeoyl-CoA 3-O-methyltransferase (CCoA-OMT) (6); Cell wall organisation > lignin > monolignol biosynthesis > cinnamoyl-CoA reductase (CCR) (2); Cell wall organisation > lignin > monolignol biosynthesis > ferulate 5-hydroxylase (F5H) (2); Cell wall organisation > lignin > monolignol biosynthesis > caffeic acid O-methyltransferase (COMT) (4); Cell wall organisation > lignin > monolignol biosynthesis > cinnamyl-alcohol dehydrogenase (1); Cell wall organisation > lignin > monolignol biosynthesis > Cyt-P450 hydroxylase scaffold protein (MSBP) (4)

Cell wall organisation > lignin > monolignol biosynthesis > Cyt-P450 hydroxylase electron supply (2):
LOC18041216, LOC18055638

Cell wall organisation > lignin > monolignol biosynthesis > p-coumaroyl shikimate/quinate 3'-hydroxylase (C3'H) (3):
Ciclev10019813m.g, LOC18039759, LOC18040739

Cell wall organisation > lignin > monolignol biosynthesis > caffeoyl shikimate esterase (CSE) (1):
- LOC18037658 (caffeoylshikimate esterase)

Cell wall organisation > lignin > monolignol biosynthesis > caffeoyl-CoA 3-O-methyltransferase (CCoA-OMT) (6):
LOC18035451 LOC18036870 LOC18037507 LOC18038426 LOC18055675 LOC18055676

Cell wall organisation > lignin > monolignol biosynthesis > cinnamoyl-CoA reductase (CCR) (2):
LOC18037660, LOC18035881

Cell wall organisation > lignin > monolignol biosynthesis > ferulate 5-hydroxylase (F5H) (2):
- LOC18036838 (cytochrome P450 84A1)
- LOC18034203 (cytochrome P450 84A1)

Cell wall organisation > lignin > monolignol biosynthesis > caffeic acid O-methyltransferase (COMT) (4):
LOC18033532, LOC18049499, LOC18049347, LOC18049500

Cell wall organisation > lignin > monolignol biosynthesis > cinnamyl-alcohol dehydrogenase (1):
- LOC18035333 (probable cinnamyl alcohol dehydrogenase 1)

Cell wall organisation > lignin > monolignol biosynthesis > Cyt-P450 hydroxylase scaffold protein (MSBP) (4):
LOC18033464, LOC18038863, LOC18054244, LOC18056018
